Cc11_g17130 targets
Coffea canephora, PlantRegMap

Method: promoter scan with the factor's binding motif, no further support

Genes with the motif in their promoter (164):
Cc00_g01470 Cc00_g03500 Cc00_g05590 Cc00_g07590 Cc00_g09190 Cc00_g09310 Cc00_g09500 Cc00_g11020 Cc00_g11840 Cc00_g14500 Cc00_g17880 Cc00_g19710 Cc00_g20740 Cc00_g20860 Cc00_g20970 Cc00_g22020 Cc00_g25550 Cc00_g26010 Cc00_g26040 Cc00_g27210 Cc00_g27230 Cc00_g27540 Cc00_g28600 Cc00_g28670 Cc00_g28930
Cc00_g29440 Cc00_g29910 Cc00_g30460 Cc00_g31660 Cc00_g33810 Cc01_g01880 Cc01_g01890 Cc01_g04740 Cc01_g05170 Cc01_g06250 Cc01_g06780 Cc01_g08470 Cc01_g10100 Cc01_g10150 Cc01_g10420 Cc01_g11280 Cc01_g15780 Cc01_g20380 Cc01_g20430 Cc01_g21480 Cc02_g02590 Cc02_g03880 Cc02_g04090 Cc02_g05630 Cc02_g09380
Cc02_g09650 Cc02_g11210 Cc02_g11390 Cc02_g20830 Cc02_g21260 Cc02_g21620 Cc02_g22360 Cc02_g23980 Cc02_g25080 Cc02_g30080 Cc02_g35940 Cc02_g35950 Cc03_g00760 Cc03_g03070 Cc03_g04400 Cc03_g04520 Cc03_g04680 Cc03_g04710 Cc03_g04730 Cc03_g05020 Cc03_g08030 Cc03_g08200 Cc03_g10910 Cc03_g11140 Cc03_g14930
Cc03_g16030 Cc04_g02830 Cc04_g05500 Cc04_g08410 Cc04_g09000 Cc04_g12350 Cc04_g12560 Cc05_g00400 Cc05_g00500 Cc05_g02360 Cc05_g08500 Cc05_g08850 Cc05_g09430 Cc05_g10860 Cc05_g11400 Cc05_g12090 Cc05_g13700 Cc05_g13970 Cc05_g15820 Cc05_g15900 Cc05_g16100 Cc06_g01480 Cc06_g03540 Cc06_g03870 Cc06_g09280
Cc06_g09360 Cc06_g11070 Cc06_g11280 Cc06_g12220 Cc06_g13430 Cc06_g13460 Cc06_g13920 Cc06_g14200 Cc06_g17230 Cc06_g18010 Cc06_g22230 Cc07_g03330 Cc07_g03590 Cc07_g04650 Cc07_g04700 Cc07_g09190 Cc07_g09330 Cc07_g12630 Cc07_g16640 Cc07_g17290 Cc07_g18540 Cc07_g18710 Cc07_g20730 Cc08_g02100 Cc08_g02970
Cc08_g03000 Cc08_g04270 Cc08_g04900 Cc08_g09280 Cc08_g09320 Cc08_g10540 Cc09_g00260 Cc09_g00360 Cc09_g00830 Cc09_g01700 Cc09_g05460 Cc09_g08240 Cc09_g08520 Cc09_g09140 Cc09_g09540 Cc09_g09660 Cc09_g09790 Cc09_g09810 Cc10_g00370 Cc10_g03330 Cc10_g08500 Cc10_g08750 Cc10_g09250 Cc10_g13610 Cc10_g14160
Cc10_g14590 Cc10_g14660 Cc10_g14820 Cc10_g15850 Cc11_g00410 Cc11_g02080 Cc11_g05150 Cc11_g07150 Cc11_g08830 Cc11_g11100 Cc11_g11710 Cc11_g12420 Cc11_g12720 Cc11_g16440
